Pathway: Homologous recombination - Serratia quinivorans
KEGG pathway squ03440
Organism: Serratia quinivorans (Prokaryotes > Bacteria > Enterobacteria > Serratia)
Derived from the reference map by orthology, which does not show that the pathway is active here.
Only part of this genome's gene assignments is listed here.
Class: Genetic Information Processing > Replication and repair

Genes
* pnp (E4343_14180): polyribonucleotide nucleotidyltransferase [K00962; EC 2.7.7.8]
* ruvC (E4343_02180): crossover junction endodeoxyribonuclease RuvC [K01159; EC 3.1.21.10]
* E4343_18540: replicative DNA helicase DnaB [K02314; EC 5.6.2.3]
* E4343_22085: replicative DNA helicase [K02314; EC 5.6.2.3]
* dnaG (E4343_19290): DNA primase [K02316; EC 2.7.7.101]
* polA (E4343_16410): DNA polymerase I [K02335; EC 2.7.7.7]
* dnaE (E4343_21555): DNA polymerase III subunit alpha [K02337; EC 2.7.7.7]
* dnaN (E4343_16105): DNA polymerase III subunit beta [K02338; EC 2.7.7.7]
* E4343_13855: DNA polymerase III subunit chi [K02339; EC 2.7.7.7]
* holA (E4343_10270): DNA polymerase III subunit delta [K02340; EC 2.7.7.7]
* holB (E4343_06595): DNA polymerase III subunit delta' [K02341; EC 2.7.7.7]
* dnaQ (E4343_11940): DNA polymerase III subunit epsilon [K02342; EC 2.7.7.7]
* E4343_10770: DNA polymerase III subunit gamma/tau [K02343; EC 2.7.7.7]
* E4343_13390: DNA polymerase III subunit psi [K02344; EC 2.7.7.7]
* E4343_06440: DNA polymerase III subunit theta [K02345; EC 2.7.7.7]
* E4343_24730: DNA polymerase II [K02345; EC 2.7.7.7]
* priB (E4343_14430): primosomal replication protein N [K02686]
* E4343_02480: DNA topoisomerase III [K03169; EC 5.6.2.1]
* sbcC (E4343_11265): DNA repair protein SbcC/Rad50 [K03546]
* sbcD (E4343_11260): DNA repair protein SbcD/Mre11 [K03547]
* ruvA (E4343_02185): holliday junction DNA helicase RuvA [K03550]
* ruvB (E4343_02190): Holliday junction branch migration DNA helicase RuvB [K03551; EC 5.6.2.4]
* recA (E4343_12350): recombination protein RecA [K03553]
* recX (E4343_12345): regulatory protein [K03565]
* recD (E4343_21350): exodeoxyribonuclease V subunit alpha [K03581; EC 3.1.11.5]
* recB (E4343_21345): exodeoxyribonuclease V subunit beta [K03582; EC 3.1.11.5]
* recC (E4343_21335): exodeoxyribonuclease V subunit gamma [K03583; EC 3.1.11.5]
* recO (E4343_22400): DNA repair protein RecO (recombination protein O) [K03584]
* recF (E4343_16100): DNA replication and repair protein RecF [K03629]
* recN (E4343_22305): DNA repair protein RecN (Recombination protein N) [K03631]
* recQ (E4343_15300): ATP-dependent DNA helicase RecQ [K03654; EC 5.6.2.4]
* recG (E4343_16505): ATP-dependent DNA helicase RecG [K03655; EC 5.6.2.4]
* uvrD (E4343_15340): DNA helicase II [K03657; EC 5.6.2.4]
* priA (E4343_16860): primosomal protein N' [K04066; EC 5.6.2.4]
* recR (E4343_10760): recombination protein RecR [K06187]
* recJ (E4343_20955): single-stranded-DNA-specific exonuclease [K07462; EC 3.1.-.-]
